AMP biosynthesis via salvage pathway in Streptomyces xanthii

Class: Purine metabolism. Proteins placed by automatic annotation (unreviewed entries).

Sub-pathway: AMP from ADP
Step 1 of 1: adenylate kinase (EC 2.7.4.3). Genes: adk (IAG42_14185, A0A7H1B7E2)
  AMP + ATP = 2 ADP [RHEA:12973]

Sub-pathway: AMP from adenine
Step 1 of 1: adenine phosphoribosyltransferase (EC 2.4.2.7). Genes: apt (IAG42_29565, A0A7H1BF31)
  AMP + diphosphate = 5-phospho-alpha-D-ribose 1-diphosphate + adenine [RHEA:16609]
